Citric Acid Cycle in Streptacidiphilus oryzae TH49
Subsystem of EMBL GEMs Streptacidiphilus oryzae TH49, a genome-scale metabolic model of Streptacidiphilus oryzae TH49. It holds 14 reactions and 21 genes.
The model file names no subsystems; reactions are grouped by the subsystem or pathway that their identifiers have in BiGG, VMH, KEGG or MetaCyc, so a group may be only a fragment of its pathway.

1. Oxoglutarate dehydrogenase (dihydrolipoamide S-succinyltransferase) (AKGDb), EC 2.3.1.61
   CoA + S Succinyldihydrolipoamide -> Succinyl-CoA + Dihydrolipoamide  (cytosol)
   Genes: WP_037577182.1

2. Succinyl-CoA synthetase (ADP-forming) (SUCOAS), EC 6.2.1.5
   ATP + CoA + Succinate <-> ADP + Phosphate + Succinyl-CoA  (cytosol)
   Genes: WP_037575496.1 and WP_037575499.1

3. Fumarate reductase (FRD2)
   Fumarate + Menaquinol 8 -> Menaquinone 8 + Succinate  (cytosol)
   Genes: (WP_037575558.1 and WP_037575561.1 and WP_037575562.1 and WP_037575565.1) or (WP_037575561.1 and WP_037575562.1 and WP_037575565.1 and WP_051940010.1) or (WP_037575561.1 and WP_037575562.1 and WP_037575565.1 and WP_084704123.1)

4. Fumarate reductase (FRD3), EC 1.3.99.1
   2-Demethylmenaquinol 8 + Fumarate -> 2-Demethylmenaquinone 8 + Succinate  (cytosol)
   Genes: (WP_037575558.1 and WP_037575561.1 and WP_037575562.1 and WP_037575565.1) or (WP_037575561.1 and WP_037575562.1 and WP_037575565.1 and WP_051940010.1) or (WP_037575561.1 and WP_037575562.1 and WP_037575565.1 and WP_084704123.1)

5. Fumarase (FUM), EC 4.2.1.2
   Fumarate + H2O <-> L-Malate  (cytosol)
   Genes: WP_037573348.1 or WP_037573350.1

6. Malate dehydrogenase (MDH), EC 1.1.1.37
   L-Malate + NAD+ <-> H+ + NADH + Oxaloacetate  (cytosol)
   Genes: WP_037568705.1 or WP_037575518.1

7. Citrate synthase (CS), EC 2.3.3.3
   Acetyl-CoA + H2O + Oxaloacetate -> Citrate + CoA + H+  (cytosol)
   Genes: WP_037573658.1 or WP_037576271.1

8. Aconitase (ACONT), EC 4.2.1.3
   Citrate <-> Isocitrate  (cytosol)
   Genes: WP_037571883.1

9. Aconitase (half-reaction B, Isocitrate hydro-lyase) (ACONTb), EC 4.2.1.3
   Cis-Aconitate + H2O <-> Isocitrate  (cytosol)
   Genes: WP_037570303.1

10. Isocitrate dehydrogenase (NADP) (ICDHyr), EC 1.1.1.42
   Isocitrate + NADP+ <-> 2-Oxoglutarate + CO2 + NADPH  (cytosol)
   Genes: WP_037577797.1

11. 2 oxoglutarate decarboxylase (OXGDC), EC 4.1.1.71
   2-Oxoglutarate + H+ -> CO2 + Succinic semialdehyde  (cytosol)
   Genes: WP_037572952.1

12. Aconitase (half-reaction A, Citrate hydro-lyase) (ACONTa), EC 4.2.1.3
   Citrate <-> Cis-Aconitate + H2O  (cytosol)
   Genes: WP_037570303.1

13. Citrate lyase (CITL), EC 4.1.3.6
   Citrate -> Acetate + Oxaloacetate  (cytosol)
   Genes: WP_037575483.1

14. Succinate dehydrogenase (SUCD1), EC 1.3.5.1
   FADH2 + Fumarate -> FAD + Succinate  (cytosol)
   Genes: WP_051940286.1 or (WP_037575558.1 and WP_037575561.1 and WP_037575562.1 and WP_037575565.1) or (WP_037575561.1 and WP_037575562.1 and WP_037575565.1 and WP_051940010.1) or (WP_037575561.1 and WP_037575562.1 and WP_037575565.1 and WP_084704123.1)